Organism: Arabidopsis lyrata
Source: PlantRegMap
Method: promoter motif matches that lie in conserved elements or pass the FunTFBS conservation filter

Targets with a functional binding site (FunTFBS) (16):
470463 920201 934591 495510 476540 491295 951522 936703 336913 330516 950447 493370 919991 471865 933241 945103

Targets with a motif in a conserved element (118):
314348 318289 319376 327672 328081 330519 330836 332886 333073 334493 339498 343054 345680 347223 348065 470456 470469 470475 472672 472928 474095 474331 476239 476317 476520
477071 478041 478079 478080 478218 478219 478332 478386 478387 478522 479218 479696 479917 481063 482023 482159 482222 482564 482955 483848 483928 483956 484787 485652 485833
486305 486755 487149 487180 487401 487451 488094 488305 488958 489252 489354 489367 490004 490181 490295 491190 491705 491763 491946 492683 493551 495652 496250 496856 887336
889519 889976 893175 897391 897604 898066 902795 909175 909600 911600 914165 916237 916282 916806 918319 919164 920007 920711 923368 924671 926035 927278 927930 929255 929286
930116 930466 930737 930748 932390 934959 934964 936236 938223 938685 940162 942565 944202 946318 948606 949369 949680 950261

Regulon: 488202 targets
